Organism: Lactuca sativa
Source: MapMan bin assignment (PLAZA 5.0)

Genes assigned to this bin (2):
- Lsat_1_v5_gn_4_360
- Lsat_1_v5_gn_8_148461

MapMan bin: Cell wall organisation > cutin and suberin > export > cuticular lipid transfer accessory factor (LTPG)
Identifier: 21.9.4.4
Parent bin: Cell wall organisation > cutin and suberin > export
